Organism: Roseovarius spongiae. Proteins placed by automatic annotation (unreviewed entries).

Member: glycine hydroxymethyltransferase (EC 2.1.2.1); D-alanine 2-hydroxymethyltransferase (EC 2.1.2.7). Genes: glyA (D6850_03195, A0A3A8AZT6)
  (6R)-5,10-methylene-5,6,7,8-tetrahydrofolate + glycine + H2O = (6S)-5,6,7,8-tetrahydrofolate + L-serine [RHEA:15481]
  (6R)-5,10-methylene-5,6,7,8-tetrahydrofolate + D-alanine + H2O = 2-methylserine + (6S)-5,6,7,8-tetrahydrofolate [RHEA:10064]
Member: methylenetetrahydrofolate reductase (NADH) (EC 1.5.1.54); methylenetetrahydrofolate reductase [NAD(P)H] (EC 1.5.1.20). Genes: metF (D6850_13295, A0A3A8B8Z8)
  (6S)-5-methyl-5,6,7,8-tetrahydrofolate + NAD(+) = (6R)-5,10-methylene-5,6,7,8-tetrahydrofolate + NADH + H(+) [RHEA:19821]
Member: formate--tetrahydrofolate ligase (EC 6.3.4.3). Genes: fhs (D6850_12060, A0A3A8ATH1)
  (6S)-5,6,7,8-tetrahydrofolate + formate + ATP = (6R)-10-formyltetrahydrofolate + ADP + phosphate [RHEA:20221]
Member: methenyltetrahydrofolate cyclohydrolase (EC 3.5.4.9); methylenetetrahydrofolate dehydrogenase (NADP(+)) (EC 1.5.1.5). Genes: folD (D6850_12055, A0A3A8B4X1)
  (6R)-5,10-methenyltetrahydrofolate + H2O = (6R)-10-formyltetrahydrofolate + H(+) [RHEA:23700]
  (6R)-5,10-methylene-5,6,7,8-tetrahydrofolate + NADP(+) = (6R)-5,10-methenyltetrahydrofolate + NADPH [RHEA:22812]

Pathway: tetrahydrofolate interconversion (one-carbon metabolism) in Roseovarius spongiae.
